ecHumanGEM (ecModels, model): Transport reactions (part 18 of 33)
Organism: Homo sapiens
8134 reactions and 608 genes.

- vanillylmandelate [cytosol] → vanillylmandelate [extracellular]. Transport 3-Methoxy-4-Hydroxymandelate, Extracellular, no gene assigned.
- 2-methylbutyrylglycine [mitochondria] → 2-methylbutyrylglycine [cytosol]. 2-Methylbutyrylglycine Transport, Mitochondrial, no gene assigned.
- 3-methylcrotonoylglycine [mitochondria] → 3-methylcrotonoylglycine [cytosol]. 3-Methyl-Crotonyl-Glycine Transport, Mitochondrial, no gene assigned.
- isovalerylglycine [mitochondria] → isovalerylglycine [cytosol]. Isovalerylglycine Transport, Mitochondrial, no gene assigned.
- N-Acetyl-Tyrosine [mitochondria] → N-Acetyl-Tyrosine [cytosol]. Transport of N-Acetyl-Tyrosine into Cytosol, no gene assigned.
- N-Acetyl-Tyrosine [cytosol] → N-Acetyl-Tyrosine [extracellular]. Secretion of N-Acetyl-Tyrosine, no gene assigned.
- Succinylacetone [cytosol] → Succinylacetone [extracellular]. Transport of Succinylacetone, no gene assigned.
- N-Acetylvanilalanine [mitochondria] → N-Acetylvanilalanine [cytosol]. Transport of Acetyl-Vanilalanine, no gene assigned.
- N-Acetylvanilalanine [cytosol] → N-Acetylvanilalanine [extracellular]. Secretion of Acetyl-Vanilalanine, no gene assigned.
- Vanil-Lactate [cytosol] → Vanil-Lactate [extracellular]. Secretion of Vanil-Lactate, no gene assigned.
- 2-Methyl-3-Hydroxy-Butyrate [mitochondria] → 2-Methyl-3-Hydroxy-Butyrate [cytosol]. Transport of 2-Methyl-3-Hydroxy-Butyrate, Mitochondrial, no gene assigned.
- 2-Methyl-3-Hydroxy-Butyrate [cytosol] → 2-Methyl-3-Hydroxy-Butyrate [extracellular]. Transport of 2-Methyl-3-Hydroxy-Butyrate, Extracellular, no gene assigned.
- 2-Methyl-3-Oxo-Valerate [mitochondria] → 2-Methyl-3-Oxo-Valerate [cytosol]. Transport of 2-Methyl-3-Oxo-Valerate, Mitochondrial, no gene assigned.
- 2-Methyl-3-Hydroxy-Valerate [cytosol] → 2-Methyl-3-Hydroxy-Valerate [extracellular]. Transport of 2-Methyl-3-Hydroxy-Valerate, no gene assigned.
- 3-Hydroxy-3-Methyl-Glutarate [cytosol] → 3-Hydroxy-3-Methyl-Glutarate [extracellular]. Transport of 3-Hydroxy-3-Methyl-Glutarate, no gene assigned.
- 3-Methyl-Glutaconate [mitochondria] → 3-Methyl-Glutaconate [cytosol]. Transport of 3-Methyl-Glutaconate, Mitochondrial, no gene assigned.
- 3-Methyl-Glutaconate [cytosol] → 3-Methyl-Glutaconate [extracellular]. Transport of 3-Methyl-Glutaconate, Extracellular, no gene assigned.
- 3-Methyl-Glutarate [cytosol] → 3-Methyl-Glutarate [extracellular]. Transport of 3-Methyl-Glutarate, no gene assigned.
- Propionyl-Glycine [mitochondria] → Propionyl-Glycine [cytosol]. Transport of Propionyl-Glycine, Mitochondrial, no gene assigned.
- Propionyl-Glycine [cytosol] → Propionyl-Glycine [extracellular]. Transport of Propionyl-Glycine, Extracellular, no gene assigned.
- Mevalonate-Lactone [cytosol] → Mevalonate-Lactone [extracellular]. Transport of Mevalonate-Lactone, no gene assigned.
- Tiglyl Glycine [mitochondria] → Tiglyl Glycine [cytosol]. Transport of Tiglylglycine, Mitochondrial, no gene assigned.
- Tiglyl Glycine [cytosol] → Tiglyl Glycine [extracellular]. Transport of Tiglylglycine, Extracellular, no gene assigned.
- 3-Hydroxy-Glutarate [mitochondria] → 3-Hydroxy-Glutarate [cytosol]. Transport of 3-Hydroxy-Glutarate, Mitochondrial, no gene assigned.
- Glutaconate [mitochondria] → Glutaconate [cytosol]. Transport of Glutaconate, Mitochondrial, no gene assigned.
- Glutaconate [cytosol] → Glutaconate [extracellular]. Transport of Glutaconate, Extracellular, no gene assigned.
- 3-Hydroxyisovaleric Acid [mitochondria] → 3-Hydroxyisovaleric Acid [cytosol]. Transport of 3-Hydroxy-Isovalerate, Mitochondrial, no gene assigned.
- 3-Hydroxyisovaleric Acid [cytosol] → 3-Hydroxyisovaleric Acid [extracellular]. Transport of 3-Hydroxy-Isovalerate, Extracellular, no gene assigned.
- 3-Hydroxy-Adipate [peroxisome] → 3-Hydroxy-Adipate [cytosol]. Transport of 3-Hydroxy-Adipate, Peroxisomal, no gene assigned.
- 3-Hydroxy-Adipate [cytosol] → 3-Hydroxy-Adipate [extracellular]. Transport of 3-Hydroxy-Adipate, Extracellular, no gene assigned.
- 3-Hydroxy-Sebacic Acid [peroxisome] → 3-Hydroxy-Sebacic Acid [cytosol]. Transportof 3-Hydroxy-Sebacic Acid, Peroxisomal, no gene assigned.
- 3-Hydroxy-Sebacic Acid [cytosol] → 3-Hydroxy-Sebacic Acid [extracellular]. Transport of 3-Hydroxy-Sebacic Acid, Extracellular (EC 2.3.1.1), no gene assigned.
- 3-Hydoxy-Suberic Acid [peroxisome] → 3-Hydoxy-Suberic Acid [cytosol]. Transport of 3-Hydoxy-Suberic Acid, Peroxisomal, no gene assigned.
- 3-Hydoxy-Suberic Acid [cytosol] → 3-Hydoxy-Suberic Acid [extracellular]. Transport of 3-Hydoxy-Suberic Acid, Extracellular, no gene assigned.
- 5-Hydroxyhexanoic Acid [cytosol] → 5-Hydroxyhexanoic Acid [extracellular]. Transport of 5-Hydroxy-Hexanoate, Extracellular (EC 2.6.1.2), no gene assigned.
- 7-Hydroxy-Octanoate [cytosol] → 7-Hydroxy-Octanoate [extracellular]. Transport of 7-Hydroxy-Octanoate, Extracellular, no gene assigned.
- Ethylmalonic Acid [cytosol] → Ethylmalonic Acid [extracellular]. Transport of Ethylmalonic Acid, no gene assigned.
- Hexanoyl-Glycine [cytosol] → Hexanoyl-Glycine [extracellular]. Transport of Hexanoyl-Glycine, no gene assigned.
- Methyl-Succinate [cytosol] → Methyl-Succinate [extracellular]. Transport of Methyl-Succinate, no gene assigned.
- Suberyl-Glycine [cytosol] → Suberyl-Glycine [extracellular]. Transport of Suberyl-Glycine, no gene assigned.
- 4-Hydroxy-Butyrate [mitochondria] → 4-Hydroxy-Butyrate [cytosol]. Transport of 4-Hydroxy-Butyrate, Mitochondrial, no gene assigned.
- 4-Hydroxy-Butyrate [cytosol] → 4-Hydroxy-Butyrate [extracellular]. Transport of 4-Hydroxy-Butyrate, Extracellular, no gene assigned.
- 7Z,10Z-Hexadecadienoic Acid [mitochondria] + H+ [inner mitochondria] → H+ [mitochondria] + 7Z,10Z-Hexadecadienoic Acid [cytosol]. Transport of 7Z, 10Z-Hexadecadienoic Acid into Cytosol, encoded by UCP1.
- ATP [cytosol] + H2O [cytosol] + 7Z,10Z-Hexadecadienoic Acid [cytosol] → ADP [cytosol] + H+ [cytosol] + Pi [cytosol] + 7Z,10Z-Hexadecadienoic Acid [extracellular]. Transport of 7Z, 10Z-Hexadecadienoic Acid into Extracellular Space, no gene assigned.
- (Z,Z,Z)-7,10,13-Hexadecatrienoic Acid [mitochondria] + H+ [inner mitochondria] → H+ [mitochondria] + (Z,Z,Z)-7,10,13-Hexadecatrienoic Acid [cytosol]. Transport of 7, 10, 13-Hexadecatrienoic Acid into Cytosol, encoded by UCP1.
- ATP [cytosol] + H2O [cytosol] + (Z,Z,Z)-7,10,13-Hexadecatrienoic Acid [cytosol] → ADP [cytosol] + H+ [cytosol] + Pi [cytosol] + (Z,Z,Z)-7,10,13-Hexadecatrienoic Acid [extracellular]. Transport of 7, 10, 13-Hexadecatrienoic Acid into Extracellular Space, no gene assigned.
- Trans-Delta-2-Heptadecanoic Acid [mitochondria] + H+ [inner mitochondria] → H+ [mitochondria] + Trans-Delta-2-Heptadecanoic Acid [cytosol]. Transport of Trans-Delta-2-Heptadecanoic Acid, Mitochondrial, encoded by UCP1.
- ATP [cytosol] + H2O [cytosol] + Trans-Delta-2-Heptadecanoic Acid [cytosol] → ADP [cytosol] + H+ [cytosol] + Pi [cytosol] + Trans-Delta-2-Heptadecanoic Acid [extracellular]. Transport of Trans-Delta-2-Heptadecanoic Acid, Extracellular, no gene assigned.
- ATP [cytosol] + H2O [cytosol] + Trans,Cis,Cis-2,11,14-Eicosatrienoic Acid [cytosol] → ADP [cytosol] + H+ [cytosol] + Pi [cytosol] + Trans,Cis,Cis-2,11,14-Eicosatrienoic Acid [extracellular]. Transport of Trans, Cis, Cis-2, 11, 14-Eicosatrienoic Acid, no gene assigned.
- 5,8,11,14,17-Eicosapentenoic Acid [mitochondria] + H+ [inner mitochondria] → H+ [mitochondria] + 5,8,11,14,17-Eicosapentenoic Acid [cytosol]. Transport of 5, 8, 11, 14, 17-Eicosapentenoic Acid, Mitochondrial, encoded by UCP1.
- ATP [cytosol] + H2O [cytosol] + 5,8,11,14,17-Eicosapentenoic Acid [cytosol] → ADP [cytosol] + H+ [cytosol] + Pi [cytosol] + 5,8,11,14,17-Eicosapentenoic Acid [extracellular]. Transport of 5, 8, 11, 14, 17-Eicosapentenoic Acid, Extracellular Space, no gene assigned.
- 4-hydroxy-2-nonenal [cytosol] + ATP [cytosol] + H2O [cytosol] → ADP [cytosol] + H+ [cytosol] + Pi [cytosol] + 4-hydroxy-2-nonenal [extracellular]. Transport (ATP-Dependent) into Extracellular Space (EC 3.6.3.44), encoded by ABCC1.
- 5(S)-HEPE [cytosol] + ATP [cytosol] + H2O [cytosol] → ADP [cytosol] + H+ [cytosol] + Pi [cytosol] + 5(S)-HEPE [extracellular]. Transport (ATP-Dependent) into Extracellular Space, encoded by ABCC1 or ABCC4.
- 5,15-DiHETE [cytosol] + ATP [cytosol] + H2O [cytosol] → ADP [cytosol] + H+ [cytosol] + Pi [cytosol] + 5,15-DiHETE [extracellular]. Transport (ATP-Dependent) into Extracellular Space (EC 3.6.3.44), encoded by ABCC1 or ABCC4.
- 15-deoxy-prostaglandin J2 [cytosol] + ATP [cytosol] + H2O [cytosol] → ADP [cytosol] + H+ [cytosol] + Pi [cytosol] + 15-deoxy-prostaglandin J2 [extracellular]. Transport (ATP-Dependent) into Extracellular Space, encoded by ABCC1 or ABCC4.
- 11-dehydro-thromboxane B2 [cytosol] + ATP [cytosol] + H2O [cytosol] → ADP [cytosol] + H+ [cytosol] + Pi [cytosol] + 11-dehydro-thromboxane B2 [extracellular]. Transport (ATP-Dependent) into Extracellular Space (EC 3.6.3.44), encoded by ABCC1 or ABCC4.
- isobutyrylglycine [mitochondria] → isobutyrylglycine [cytosol]. Transport of Isobutyrylglycine into Cytosol, no gene assigned.
- isobutyrylglycine [cytosol] → isobutyrylglycine [extracellular]. Transport of Isobutyrylglycine into Extracellular Space (EC 3.1.2.2), no gene assigned.
- 15(R)-HEPE [endoplasmic reticulum] + ATP [endoplasmic reticulum] + H2O [endoplasmic reticulum] → 15(R)-HEPE [cytosol] + ADP [endoplasmic reticulum] + H+ [endoplasmic reticulum] + Pi [endoplasmic reticulum]. Transport of 15(R)-HEPE, Endoplasmatic Reticulum, Active Transport, no gene assigned.
- 15(R)-HEPE [cytosol] + ATP [cytosol] + H2O [cytosol] → ADP [cytosol] + H+ [cytosol] + Pi [cytosol] + 15(R)-HEPE [extracellular]. Transport of 15(R)-HEPE, Extracellular Space, Active Transport (EC 3.1.2.2), no gene assigned.
- 12-hydroxy-arachidonate [endoplasmic reticulum] + ATP [endoplasmic reticulum] + H2O [endoplasmic reticulum] → ADP [endoplasmic reticulum] + H+ [endoplasmic reticulum] + Pi [endoplasmic reticulum] + 12-hydroxy-arachidonate [cytosol]. Transport of 12 Hydroxy Arachidonic Acid, Endoplasmatic Reticulum, Active Transport, no gene assigned.
- ATP [cytosol] + H2O [cytosol] + 12-hydroxy-arachidonate [cytosol] → ADP [cytosol] + H+ [cytosol] + Pi [cytosol] + 12-hydroxy-arachidonate [extracellular]. Transport of 12 Hydroxy Arachidonic Acid, Extracellular Space, Active Transport, no gene assigned.
- 18-hydroxy-arachidonate [endoplasmic reticulum] + ATP [endoplasmic reticulum] + H2O [endoplasmic reticulum] → ADP [endoplasmic reticulum] + H+ [endoplasmic reticulum] + Pi [endoplasmic reticulum] + 18-hydroxy-arachidonate [cytosol]. Transport of 18 Hydroxy Arachidonic Acid, Endoplasmatic Reticulum, Active Transport, no gene assigned.
- ATP [cytosol] + H2O [cytosol] + 18-hydroxy-arachidonate [cytosol] → ADP [cytosol] + H+ [cytosol] + Pi [cytosol] + 18-hydroxy-arachidonate [extracellular]. Transport of 18 Hydroxy Arachidonic Acid, Extracellular Space, Active Transport, no gene assigned.
- squalene [endoplasmic reticulum] → squalene [cytosol]. Transport of Squalene, Endoplasmatic Reticulum, within Chylomicron, no gene assigned.
- squalene [cytosol] → squalene [extracellular]. Transport of Squalene, Extracellular Space, within Chylomicron, no gene assigned.
- 16alpha-hydroxydehydroepiandrosterone [endoplasmic reticulum] + ATP [cytosol] + H2O [cytosol] → ADP [cytosol] + H+ [cytosol] + Pi [cytosol] + 16alpha-hydroxydehydroepiandrosterone [cytosol]. Transport of 16Alpha-Hydroxydehydroepiandrosterone, Endoplasmatic Reticulum, no gene assigned.
- ATP [cytosol] + H2O [cytosol] + 16alpha-hydroxydehydroepiandrosterone [cytosol] + 9.4162e-05 prot_P08183 [cytosol] → ADP [cytosol] + H+ [cytosol] + Pi [cytosol] + 16alpha-hydroxydehydroepiandrosterone [extracellular]. Transport of 16Alpha-Hydroxydehydroepiandrosterone, Extracellular (No1), encoded by ABCB1.
- 5alpha-androstane-3,17-dione [endoplasmic reticulum] + ATP [cytosol] + H2O [cytosol] → 5alpha-androstane-3,17-dione [cytosol] + ADP [cytosol] + H+ [cytosol] + Pi [cytosol]. Transport of 5Alpha-Androstane-3, 17-Dione, Endoplasmatic Reticulum, no gene assigned.
- 5alpha-androstane-3,17-dione [cytosol] + ATP [cytosol] + H2O [cytosol] + 9.4162e-05 prot_P08183 [cytosol] → ADP [cytosol] + H+ [cytosol] + Pi [cytosol] + 5alpha-androstane-3,17-dione [extracellular]. Transport of 5Alpha-Androstane-3, 17-Dione, Extracellular (No1), encoded by ABCB1.
- 2-hydroxyestrone [cytosol] + ATP [cytosol] + H2O [cytosol] → ADP [cytosol] + H+ [cytosol] + Pi [cytosol] + 2-hydroxyestrone [extracellular]. Transport of 2-Hydroxyestrone, Extracellular, no gene assigned.
- cholesterol-ester-palm [endoplasmic reticulum] → cholesterol-ester-palm [cytosol]. Transport of Cholesterol-Ester-Palm, Endoplasmatic Reticulum, within Lipoproteins, no gene assigned.
- cholesterol-ester-palm [cytosol] → cholesterol-ester-palm [extracellular]. Transport of Cholesterol-Ester-Palm, Extracellular Space, within Lipoproteins, no gene assigned.
- 24-hydroxycholesterol [endoplasmic reticulum] → 24-hydroxycholesterol [cytosol]. Transport of (24S)-24-Hydroxycholesterol, Endoplasmatic Reticulum, within Lipoproteins, no gene assigned.
- 24-hydroxycholesterol [cytosol] → 24-hydroxycholesterol [extracellular]. Transport of (24S)-24-Hydroxycholesterol, Extracellular Space, within Lipoproteins, no gene assigned.
- 25-hydroxycholesterol [endoplasmic reticulum] → 25-hydroxycholesterol [cytosol]. Transport of 25-Hydroxycholesterol, Endoplasmatic Reticulum, within Lipoproteins, no gene assigned.
- 25-hydroxycholesterol [cytosol] → 25-hydroxycholesterol [extracellular]. Transport of 25-Hydroxycholesterol, Extracellular Space, within Lipoproteins, no gene assigned.
- desmosterol [endoplasmic reticulum] → desmosterol [cytosol]. Transport of Desmosterol, Endoplasmatic Reticulum, within Lipoproteins, no gene assigned.
- desmosterol [cytosol] → desmosterol [extracellular]. Transport of Desmosterol, Extracellular Space, within Lipoproteins, no gene assigned.
- ATP [cytosol] + gamma-glutamyl-cysteine [cytosol] + H2O [cytosol] → ADP [cytosol] + H+ [cytosol] + Pi [cytosol] + gamma-glutamyl-cysteine [extracellular]. Transport (ATP-Dependent) into Extracellular Space, no gene assigned.
- melatonin [cytosol] → melatonin [extracellular]. Melatonin Diffusion, Cytosol, no gene assigned.
- 6-hydroxymelatonin [cytosol] → 6-hydroxymelatonin [extracellular]. 6-Hydroxymelatonin Diffusion, Cytosol, no gene assigned.
- 12,13-hydroxyoctadec-9(z)-enoate [cytosol] + ATP [cytosol] + H2O [cytosol] → ADP [cytosol] + H+ [cytosol] + Pi [cytosol] + 12,13-hydroxyoctadec-9(z)-enoate [extracellular]. Transport (ATP-Dependent) into Extracellular Space, no gene assigned.
- 9,10-hydroxyoctadec-12(Z)-enoate [cytosol] + ATP [cytosol] + H2O [cytosol] → ADP [cytosol] + H+ [cytosol] + Pi [cytosol] + 9,10-hydroxyoctadec-12(Z)-enoate [extracellular]. Transport (ATP-Dependent) into Extracellular Space, no gene assigned.
- lanosterol [endoplasmic reticulum] → lanosterol [cytosol]. Transport of Lanosterol, Endoplasmic Reticulum, no gene assigned.
- lanosterol [cytosol] → lanosterol [extracellular]. Transport of Lanosterol, no gene assigned.
- Dopamine 4-O-Sulphate [cytosol] → Dopamine 4-O-Sulphate [extracellular]. Dopamine 4-0-Sulfate Transport (Diffusion), no gene assigned.
- ATP [cytosol] + H2O [cytosol] + Dopamine-4-O-Glucuronide [cytosol] → ADP [cytosol] + H+ [cytosol] + Pi [cytosol] + Dopamine-4-O-Glucuronide [extracellular]. Dopamine 4-O-Glucuronide Transport (EC 3.6.3.44), encoded by ABCC1.
- ATP [cytosol] + H2O [cytosol] + Dopamine-3-O-Glucuronide [cytosol] → ADP [cytosol] + H+ [cytosol] + Pi [cytosol] + Dopamine-3-O-Glucuronide [extracellular]. Dopamine 3-O-Glucuronide Transport (EC 3.6.3.44), encoded by ABCC1.
- 5-S-glutathionyl-L-dopa [cytosol] + ATP [cytosol] + H2O [cytosol] → ADP [cytosol] + H+ [cytosol] + Pi [cytosol] + 5-S-glutathionyl-L-dopa [extracellular]. Transport of 5-S-Glutathionyl-L-Dopa (EC 3.6.3.44), encoded by RALBP1 or ABCC1.
- ATP [cytosol] + H2O [cytosol] + 4-S-Glutathionyl-5,6-Dihydroxyindoline [cytosol] → ADP [cytosol] + H+ [cytosol] + Pi [cytosol] + 4-S-Glutathionyl-5,6-Dihydroxyindoline [extracellular]. Transport of 4-S-Glutathionyl-5, 6-Dihydroxyindoline, no gene assigned.
- 5-S-glutathionyl-dopamine [cytosol] + ATP [cytosol] + H2O [cytosol] → ADP [cytosol] + H+ [cytosol] + Pi [cytosol] + 5-S-glutathionyl-dopamine [extracellular]. Transport of 5-S-Glutathionyl-Dopamine (EC 3.6.3.44), encoded by RALBP1 or ABCC1.
- GA1 [extracellular] → GA1 [lysosome]. Ganglioside Ga1 (Asialo Gm1) Endocytosis, no gene assigned.
- GM1alpha [extracellular] → GM1alpha [lysosome]. Ganglioside Gm1A Endocytosis, no gene assigned.
- GM2alpha [extracellular] → GM2alpha [lysosome]. Ganglioside Gm2A Endocytosis, no gene assigned.
- Galactosyl Glucosyl Ceramide [extracellular] → Galactosyl Glucosyl Ceramide [Golgi apparatus]. Lactosylceramide Endocytosis, no gene assigned.
- Galactosyl Glucosyl Ceramide [Golgi apparatus] → Galactosyl Glucosyl Ceramide [cytosol]. Transport of Galactosyl Glucosyl Ceramide  (reversible) (EC 3.2.1.23), no gene assigned.
- Galactosyl Glucosyl Ceramide [cytosol] → Galactosyl Glucosyl Ceramide [Golgi apparatus]. Transport of Galactosyl Glucosyl Ceramide (EC 3.2.1.23), no gene assigned.
- Galactosyl Glucosyl Ceramide [cytosol] → Galactosyl Glucosyl Ceramide [lysosome]. Transport of Galactosyl Glucosyl Ceramide (EC 3.2.1.23), no gene assigned.
- Galactosyl Glucosyl Ceramide [lysosome] → Galactosyl Glucosyl Ceramide [cytosol]. Transport of Galactosyl Glucosyl Ceramide  (reversible) (EC 3.2.1.23), no gene assigned.
- Galactosyl Glucosyl Ceramide [extracellular] → Galactosyl Glucosyl Ceramide [lysosome]. Lactosylceramide Endocytosis, no gene assigned.
- GD3 [extracellular] → GD3 [Golgi apparatus]. Ganglioside Gd3 Endocytosis, no gene assigned.
- GD3 [extracellular] → GD3 [lysosome]. Ganglioside Gd3 Endocytosis, no gene assigned.
- GD3 [lysosome] → GD3 [cytosol]. Transport of Gd3, Lysosomal, no gene assigned.
- GD3 [cytosol] → GD3 [mitochondria]. Transport of Gd3, Mitochondrial, no gene assigned.
- Ganglioside Gm1 [extracellular] → Ganglioside Gm1 [Golgi apparatus]. Ganglioside Gm1 Endocytosis, no gene assigned.
- Ganglioside Gm1 [extracellular] → Ganglioside Gm1 [lysosome]. Ganglioside Gm1 Endocytosis, no gene assigned.
- GM2 [extracellular] → GM2 [Golgi apparatus]. Ganglioside Gm2 Endocytosis, no gene assigned.
- GM2 [extracellular] → GM2 [lysosome]. Ganglioside Gm2 Endocytosis, no gene assigned.
- NH4+ [cytosol] → NH4+ [endoplasmic reticulum]. Ammonia Er Transport, Diffusion, no gene assigned.
- Phytoceramide [cytosol] → Phytoceramide [Golgi apparatus]. Phytoceramide Transport, Golgi Apparatus, no gene assigned.
- Phytoceramide [cytosol] → Phytoceramide [endoplasmic reticulum]. Phytoceramide Transport, Endoplasmatic Reticulum, no gene assigned.
- dihydroceramide pool [cytosol] → dihydroceramide pool [Golgi apparatus]. Dihydroceramide Transport, Golgi Apparatus, no gene assigned.
- dihydroceramide pool [cytosol] → dihydroceramide pool [endoplasmic reticulum]. Dihydroceramide Transport, Endoplasmatic Reticulum, no gene assigned.
- phytosphingosine [Golgi apparatus] → phytosphingosine [cytosol]. Phytosphingosine Transport, from Golgi to Cytosol (Flippase?), no gene assigned.
- phytosphingosine [endoplasmic reticulum] → phytosphingosine [cytosol]. Phytosphingosine Transport, from Er to Cytosol (Flippase?), no gene assigned.
- GD1a [Golgi apparatus] → GD1a [cytosol]. Transport of Gd1A, no gene assigned.
- GD1a [cytosol] → GD1a [nucleus]. Transport of Gd1A, no gene assigned.
- ADP [Golgi apparatus] + ATP [cytosol] → ADP [cytosol] + ATP [Golgi apparatus]. ADP/ATP Transporter, Golgi, no gene assigned.
- PAP [lysosome] → PAP [cytosol]. Adenosine 3', 5'-Bisphosphate Lysosome Transport, no gene assigned.
- H+ [inner mitochondria] + Pi [inner mitochondria] → H+ [mitochondria] + Pi [mitochondria]. PIt2mi, encoded by SLC25A3.
- H+ [inner mitochondria] → H+ [mitochondria]. Htmi, encoded by SLC25A14 or UCP1 or SLC25A27 or UCP3 or UCP2.
- biomass [cytosol] → biomass [extracellular]. HMR_10023, no gene assigned.
- fatty acid-chylomicron pool [cytosol] → fatty acid-chylomicron pool [extracellular]. fatty acid-chylomicron pool transport(Cytosol to Extracellular), no gene assigned.
- fatty acid-VLDL pool [cytosol] → fatty acid-VLDL pool [extracellular]. fatty acid-VLDL pool transport(Cytosol to Extracellular), no gene assigned.
- N-formyl-L-glutamate [cytosol] → N-formyl-L-glutamate [extracellular]. N-formyl-L-glutamate transport (Cytosol to Extracellular), no gene assigned.
- ATP [cytosol] + H2O [cytosol] + alpha-muricholic acid [cytosol] → ADP [cytosol] + H+ [cytosol] + Pi [cytosol] + alpha-muricholic acid [extracellular]. HMR_10073, encoded by ABCB11 or ABCC3.
- ATP [cytosol] + H2O [cytosol] + beta-muricholic acid [cytosol] → ADP [cytosol] + H+ [cytosol] + Pi [cytosol] + beta-muricholic acid [extracellular]. HMR_10075, encoded by ABCB11 or ABCC3.
- ATP [cytosol] + H2O [cytosol] + tauro-alpha-muricholic acid [cytosol] → ADP [cytosol] + H+ [cytosol] + Pi [cytosol] + tauro-alpha-muricholic acid [extracellular]. HMR_10079, encoded by ABCB11 or ABCC3.
- ATP [cytosol] + H2O [cytosol] + taurodehydrocholic acid [cytosol] → ADP [cytosol] + H+ [cytosol] + Pi [cytosol] + taurodehydrocholic acid [extracellular]. HMR_10100, encoded by ABCB11 or ABCC3.
- ATP [cytosol] + H2O [cytosol] + taurohyocholic acid [cytosol] → ADP [cytosol] + H+ [cytosol] + Pi [cytosol] + taurohyocholic acid [extracellular]. HMR_10101, encoded by ABCB11 or ABCC3.
- ATP [cytosol] + H2O [cytosol] + glycohyocholic acid [cytosol] → ADP [cytosol] + H+ [cytosol] + Pi [cytosol] + glycohyocholic acid [extracellular]. HMR_10102, encoded by ABCB11 or ABCC3.
- ATP [cytosol] + H2O [cytosol] + murideoxycholic acid [cytosol] → ADP [cytosol] + H+ [cytosol] + Pi [cytosol] + murideoxycholic acid [extracellular]. HMR_10104, encoded by ABCB11 or ABCC3.
- ATP [cytosol] + H2O [cytosol] + glycodehydrocholic acid [cytosol] → ADP [cytosol] + H+ [cytosol] + Pi [cytosol] + glycodehydrocholic acid [extracellular]. HMR_10109, encoded by ABCB11 or ABCC3.
- ATP [cytosol] + H2O [cytosol] + tauro-beta-muricholic acid [cytosol] → ADP [cytosol] + H+ [cytosol] + Pi [cytosol] + tauro-beta-muricholic acid [extracellular]. HMR_10115, encoded by ABCB11 or ABCC3.
- ATP [cytosol] + H2O [cytosol] + tauro-omega-muricholic acid [cytosol] → ADP [cytosol] + H+ [cytosol] + Pi [cytosol] + tauro-omega-muricholic acid [extracellular]. HMR_10117, encoded by ABCB11 or ABCC3.
- ATP [cytosol] + H2O [cytosol] + glycohyodeoxycholic acid [cytosol] → ADP [cytosol] + H+ [cytosol] + Pi [cytosol] + glycohyodeoxycholic acid [extracellular]. HMR_10126, encoded by ABCB11 or ABCC3.
- NH3 [extracellular] → NH3 [cytosol]. (reversible), encoded by RHAG.
- H2O [extracellular] → H2O [cytosol]. (reversible), encoded by AQP6 or SLC5A1 or AQP8 or AQP10 or AQP5 or AQP7 or AQP3 or AQP2 or AQP4 or AQP1 or AQP7B.
- O2 [extracellular] → O2 [cytosol]. (reversible), no gene assigned.
- CO2 [extracellular] → CO2 [cytosol]. (reversible), no gene assigned.
- NH4+ [extracellular] → NH4+ [cytosol]. (reversible), encoded by RHAG.
- ATP [extracellular] → ATP [cytosol]. (reversible), no gene assigned.
- H2O2 [extracellular] → H2O2 [cytosol]. (reversible), no gene assigned.
- H2O2 [mitochondria] → H2O2 [cytosol]. (reversible), no gene assigned.
- NH3 [mitochondria] → NH3 [cytosol]. (reversible), no gene assigned.
- H2O [mitochondria] → H2O [cytosol]. (reversible), encoded by AQP8.
- O2 [mitochondria] → O2 [cytosol]. (reversible), no gene assigned.
- CoA [mitochondria] → CoA [cytosol]. (reversible), encoded by SLC25A16 or SLC25A42.
- CO2 [mitochondria] → CO2 [cytosol]. (reversible), no gene assigned.
- NH4+ [mitochondria] → NH4+ [cytosol]. (reversible), encoded by RHAG or RHBG or RHCG.
- ADP [mitochondria] + ATP [cytosol] → ADP [cytosol] + ATP [mitochondria]. (reversible), encoded by SLC25A5 or SLC25A4 or ENSG00000169100.
- FAD [cytosol] + FADH2 [mitochondria] → FAD [mitochondria] + FADH2 [cytosol]. (reversible), no gene assigned.
- SAH [mitochondria] + SAM [cytosol] → SAH [cytosol] + SAM [mitochondria]. (reversible), encoded by SLC25A26.
- H2O2 [peroxisome] → H2O2 [cytosol]. (reversible), no gene assigned.
- H2O [peroxisome] → H2O [cytosol]. (reversible), no gene assigned.
- O2 [peroxisome] → O2 [cytosol]. (reversible), no gene assigned.
- CoA [peroxisome] → CoA [cytosol]. (reversible), no gene assigned.
- CO2 [peroxisome] → CO2 [cytosol]. (reversible), no gene assigned.
- H+ [peroxisome] + Pi [peroxisome] → H+ [cytosol] + Pi [cytosol]. (reversible), no gene assigned.
- PPi [peroxisome] → PPi [cytosol]. (reversible), no gene assigned.
- Na+ [peroxisome] → Na+ [cytosol]. (reversible), no gene assigned.
- ADP [peroxisome] → ADP [cytosol]. (reversible), no gene assigned.
- AMP [peroxisome] → AMP [cytosol]. (reversible), no gene assigned.
- ATP [peroxisome] → ATP [cytosol]. (reversible), no gene assigned.
- FADH2 [peroxisome] → FADH2 [cytosol]. (reversible), no gene assigned.
- FAD [peroxisome] → FAD [cytosol]. (reversible), no gene assigned.
- NH3 [peroxisome] → NH3 [cytosol]. (reversible), no gene assigned.
- H+ [nucleus] → H+ [cytosol]. (reversible), no gene assigned.
- NH3 [nucleus] → NH3 [cytosol]. (reversible), no gene assigned.
- H2O [nucleus] → H2O [cytosol]. (reversible), no gene assigned.
- O2 [nucleus] → O2 [cytosol]. (reversible), no gene assigned.
- CoA [nucleus] → CoA [cytosol]. (reversible), no gene assigned.
- PPi [nucleus] → PPi [cytosol]. (reversible), no gene assigned.
- AMP [nucleus] → AMP [cytosol]. (reversible), no gene assigned.
- H2O2 [nucleus] → H2O2 [cytosol]. (reversible), no gene assigned.
- Pi [nucleus] → Pi [cytosol]. (reversible), no gene assigned.
- SAM [nucleus] → SAM [cytosol]. (reversible), no gene assigned.
- SAH [nucleus] → SAH [cytosol]. (reversible), no gene assigned.
- NAD+ [nucleus] → NAD+ [cytosol]. (reversible), no gene assigned.
- ATP [nucleus] → ATP [cytosol]. (reversible), no gene assigned.
- GTP [nucleus] → GTP [cytosol]. (reversible), no gene assigned.
- O2 [lysosome] → O2 [cytosol]. (reversible), no gene assigned.
- AMP [lysosome] → AMP [cytosol]. (reversible), no gene assigned.
- CMP [lysosome] → CMP [cytosol]. (reversible), no gene assigned.
- CoA [lysosome] → CoA [cytosol]. (reversible), no gene assigned.
- H2O2 [lysosome] → H2O2 [cytosol]. (reversible), no gene assigned.
- UDP [lysosome] → UDP [cytosol]. (reversible), no gene assigned.
- CMP [Golgi apparatus] → CMP [cytosol]. (reversible), no gene assigned.
- CoA [Golgi apparatus] → CoA [cytosol]. (reversible), no gene assigned.
- H2O [Golgi apparatus] → H2O [cytosol]. (reversible), no gene assigned.
- O2 [Golgi apparatus] → O2 [cytosol]. (reversible), no gene assigned.
- ATP [Golgi apparatus] → ATP [cytosol]. (reversible), encoded by ARCN1 or COPE or COPA or COPB1 or COPG2 or COPG1 or COPB2.
- H+ [Golgi apparatus] + K+ [cytosol] → H+ [cytosol] + K+ [Golgi apparatus]. (reversible), encoded by SLC9A7 or SLC9A8.
- H+ [Golgi apparatus] + Na+ [cytosol] → H+ [cytosol] + Na+ [Golgi apparatus]. (reversible), encoded by SLC9A7 or SLC9A8.
- GDP [Golgi apparatus] + H+ [Golgi apparatus] → GDP [cytosol] + H+ [cytosol]. (reversible), encoded by KPNA6 or XPO7 or XPO6.
- H+ [Golgi apparatus] → H+ [cytosol]. (reversible), no gene assigned.
- CO2 [Golgi apparatus] → CO2 [cytosol]. (reversible), no gene assigned.
- AMP [cytosol] → AMP [Golgi apparatus]. (reversible), no gene assigned.
- AMP [endoplasmic reticulum] + ATP [cytosol] → AMP [cytosol] + ATP [endoplasmic reticulum]. (reversible), no gene assigned.
- H2O [endoplasmic reticulum] → H2O [cytosol]. (reversible), no gene assigned.
- O2 [endoplasmic reticulum] → O2 [cytosol]. (reversible), no gene assigned.
- CoA [endoplasmic reticulum] → CoA [cytosol]. (reversible), no gene assigned.
- CO2 [endoplasmic reticulum] → CO2 [cytosol]. (reversible), no gene assigned.
- CMP [endoplasmic reticulum] → CMP [cytosol]. (reversible), no gene assigned.
- H+ [endoplasmic reticulum] + Pi [endoplasmic reticulum] → H+ [cytosol] + Pi [cytosol]. (reversible), encoded by SLC17A7 or SLC17A3.
- PPi [endoplasmic reticulum] → PPi [cytosol]. (reversible), no gene assigned.
- Na+ [endoplasmic reticulum] + Pi [endoplasmic reticulum] → Na+ [cytosol] + Pi [cytosol]. (reversible), no gene assigned.
- Pi [cytosol] + PPi [endoplasmic reticulum] → Pi [endoplasmic reticulum] + PPi [cytosol]. (reversible), no gene assigned.
- SAM [endoplasmic reticulum] → SAM [cytosol]. (reversible), no gene assigned.
- SAH [endoplasmic reticulum] → SAH [cytosol]. (reversible), no gene assigned.
- AMP [endoplasmic reticulum] → AMP [cytosol]. (reversible), no gene assigned.
- CO2 [cytosol] → CO2 [nucleus]. CO2 Nuclear Transport via Diffusion (reversible), no gene assigned.
- GDP [Golgi apparatus] → GDP [cytosol]. Transport of Guanosine-5'-Diphosphate  (reversible) (EC 2.1.2.10), no gene assigned.
- H+ [endoplasmic reticulum] → H+ [cytosol]. H Transporter, Endoplasmic Reticulum (reversible), no gene assigned.
- H+ [peroxisome] → H+ [cytosol]. H Transporter, Peroxisome (reversible), no gene assigned.
- Na+ [cytosol] → Na+ [extracellular]. Sodium Transport (Uniport) (reversible), encoded by SLC5A1 or SLC5A5 or SLC5A3.
- Na+ [extracellular] + NH4+ [cytosol] → Na+ [cytosol] + NH4+ [extracellular]. Sodium/Ammonium Proton Antiporter (reversible), encoded by SLC9A3 or SLC9A1 or SLC9A2.
- H+ [cytosol] + NH4+ [extracellular] → H+ [extracellular] + NH4+ [cytosol]. Transport of Ammonium ion via Proton Antiport (reversible) (EC 2.7.4.6), encoded by RHAG or RHBG.
- NH4+ [nucleus] → NH4+ [cytosol]. Transport of Ammonium ion, Nuclear  (reversible), no gene assigned.
- NH4+ [peroxisome] → NH4+ [cytosol]. Transport of Ammonium ion, Peroxisomal  (reversible) (EC 2.7.4.6), no gene assigned.
- Pi [cytosol] → Pi [endoplasmic reticulum]. Phosphate Transport, Endoplasmic Reticulum (reversible), encoded by SLC37A4.
- Pi [peroxisome] → Pi [cytosol]. Phosphate Transporter, Peroxisome (reversible) (EC 2.4.1.198), no gene assigned.
- 1.5 Na+ [cytosol] + Pi [cytosol] → 1.5 Na+ [extracellular] + Pi [extracellular]. Phosphate Transport In/Out via Na+ Symporter (reversible), encoded by SLC20A1 or SLC20A2.
- SAH [cytosol] → SAH [mitochondria]. Diffusion of S-Adenosyl-L-Homocysteine (reversible), no gene assigned.
- ubiquinone [cytosol] → ubiquinone [extracellular]. Transport of Q10 (reversible), no gene assigned.
- H+ [extracellular] + K+ [cytosol] → H+ [cytosol] + K+ [extracellular]. K Transport (reversible), no gene assigned.
- NAD+ [mitochondria] → NAD+ [cytosol]. Transport of NAD into Mitochondria (reversible), no gene assigned.
- PPi [mitochondria] → PPi [cytosol]. Diphopshate Transporter, Mitochondrial (reversible), no gene assigned.
- ubiquinol [extracellular] → ubiquinol [cytosol]. Transport of Ubiquinol into Lymph (reversible), no gene assigned.
- ubiquinol [cytosol] → ubiquinol [mitochondria]. Transport of Ubiquinol into Cytosol (reversible), no gene assigned.
- ubiquinone [mitochondria] → ubiquinone [cytosol]. Transport of Ubiquinone into Mitochondria (reversible), no gene assigned.
- SAH [cytosol] → SAH [extracellular]. Transport of S-Adenosyl-L-Homocysteine (reversible), no gene assigned.
- SAM [extracellular] → SAM [cytosol]. Transport of S-Adenosyl-L-Methionine, Paracellular Transport (reversible) (EC 3.1.1.4), no gene assigned.
- H+ [cytosol] → H+ [extracellular]. Proton Diffusion (reversible), no gene assigned.
- NH4+ [endoplasmic reticulum] → NH4+ [cytosol]. Ammonia Er Transport, Diffusion (reversible), no gene assigned.
- cholate → pmet_HMR_1665 in the peroxisome. (arm), encoded by SLC27A5 or SLC27A2.
- 4.6296e-05 prot_Q9Y2P5 [cytosol] + pmet_HMR_1665 [peroxisome] → cholate [cytosol]. (No1), encoded by SLC27A5.
- 4.6296e-05 prot_O14975 [cytosol] + pmet_HMR_1665 [peroxisome] → cholate [cytosol]. (No2), encoded by SLC27A2.
- cholate → pmet_HMR_1666 in the mitochondria. (arm), encoded by SLC27A5 or SLC27A2.
- 4.6296e-05 prot_Q9Y2P5 [cytosol] + pmet_HMR_1666 [mitochondria] → cholate [cytosol]. (No1), encoded by SLC27A5.
- 4.6296e-05 prot_O14975 [cytosol] + pmet_HMR_1666 [mitochondria] → cholate [cytosol]. (No2), encoded by SLC27A2.
- NADH [mitochondria] + NADP+ [mitochondria] + H+ [inner mitochondria] + 0.00037896 prot_Q13423 [cytosol] → H+ [mitochondria] + NAD+ [mitochondria] + NADPH [mitochondria]. (No1), encoded by NNT.
- ATP [cytosol] + bile-PC pool [cytosol] + H2O [cytosol] + 9.4162e-05 prot_P21439 [cytosol] → ADP [cytosol] + bile-PC pool [extracellular] + H+ [cytosol] + Pi [cytosol]. (No1), encoded by ABCB4.
- ATP [cytosol] + H2O [cytosol] + K+ [extracellular] + Na+ [cytosol] → pmet_HMR_5295 [cytosol]. (arm), encoded by (ATP1B4 and FXYD2 and ATP1A1) or (ATP1A2 and ATP1B2 and FXYD2) or (ATP1A2 and ATP1B3 and FXYD2) or (ATP1B4 and ATP1A3 and FXYD2) or (ATP1A3 and FXYD2 and ATP1B1) or (ATP1A3 and ATP1B2 and FXYD2) or (ATP1B3 and ATP1A3 and FXYD2) or (ATP1B4 and ATP1A4 and FXYD2) or (ATP1A4 and FXYD2 and ATP1B1) or (ATP1B2 and ATP1A4 and FXYD2) or (ATP1B3 and ATP1A4 and FXYD2) or (FXYD2 and ATP1B1 and ATP1A1) or (ATP1B2 and FXYD2 and ATP1A1) or (ATP1B3 and FXYD2 and ATP1A1) or (ATP1A2 and ATP1B4 and FXYD2) or (ATP1A2 and FXYD2 and ATP1B1).
- pmet_HMR_5295 [cytosol] + 9.2593e-05 prot_P05023 [cytosol] + 9.2593e-05 prot_P54710 [cytosol] + 9.2593e-05 prot_Q9UN42 [cytosol] → ADP [cytosol] + H+ [cytosol] + K+ [cytosol] + Na+ [extracellular] + Pi [cytosol]. (No1), encoded by ATP1B4 and FXYD2 and ATP1A1.
- pmet_HMR_5295 [cytosol] + 9.2593e-05 prot_P54710 [cytosol] + 9.2593e-05 prot_P14415 [cytosol] + 9.2593e-05 prot_P50993 [cytosol] → ADP [cytosol] + H+ [cytosol] + K+ [cytosol] + Na+ [extracellular] + Pi [cytosol]. (No2), encoded by ATP1A2 and ATP1B2 and FXYD2.
- pmet_HMR_5295 [cytosol] + 9.2593e-05 prot_P54710 [cytosol] + 9.2593e-05 prot_P50993 [cytosol] + 9.2593e-05 prot_P54709 [cytosol] → ADP [cytosol] + H+ [cytosol] + K+ [cytosol] + Na+ [extracellular] + Pi [cytosol]. (No3), encoded by ATP1A2 and ATP1B3 and FXYD2.
- pmet_HMR_5295 [cytosol] + 9.2593e-05 prot_P54710 [cytosol] + 9.2593e-05 prot_Q9UN42 [cytosol] + 9.2593e-05 prot_P13637 [cytosol] → ADP [cytosol] + H+ [cytosol] + K+ [cytosol] + Na+ [extracellular] + Pi [cytosol]. (No4), encoded by ATP1B4 and ATP1A3 and FXYD2.
- pmet_HMR_5295 [cytosol] + 9.2593e-05 prot_P54710 [cytosol] + 9.2593e-05 prot_P13637 [cytosol] + 9.2593e-05 prot_P05026 [cytosol] → ADP [cytosol] + H+ [cytosol] + K+ [cytosol] + Na+ [extracellular] + Pi [cytosol]. (No5), encoded by ATP1A3 and FXYD2 and ATP1B1.
- pmet_HMR_5295 [cytosol] + 9.2593e-05 prot_P54710 [cytosol] + 9.2593e-05 prot_P14415 [cytosol] + 9.2593e-05 prot_P13637 [cytosol] → ADP [cytosol] + H+ [cytosol] + K+ [cytosol] + Na+ [extracellular] + Pi [cytosol]. (No6), encoded by ATP1A3 and ATP1B2 and FXYD2.
- pmet_HMR_5295 [cytosol] + 9.2593e-05 prot_P54710 [cytosol] + 9.2593e-05 prot_P54709 [cytosol] + 9.2593e-05 prot_P13637 [cytosol] → ADP [cytosol] + H+ [cytosol] + K+ [cytosol] + Na+ [extracellular] + Pi [cytosol]. (No7), encoded by ATP1B3 and ATP1A3 and FXYD2.
- pmet_HMR_5295 [cytosol] + 9.2593e-05 prot_P54710 [cytosol] + 9.2593e-05 prot_Q9UN42 [cytosol] + 9.2593e-05 prot_Q13733 [cytosol] → ADP [cytosol] + H+ [cytosol] + K+ [cytosol] + Na+ [extracellular] + Pi [cytosol]. (No8), encoded by ATP1B4 and ATP1A4 and FXYD2.
- pmet_HMR_5295 [cytosol] + 9.2593e-05 prot_P54710 [cytosol] + 9.2593e-05 prot_P05026 [cytosol] + 9.2593e-05 prot_Q13733 [cytosol] → ADP [cytosol] + H+ [cytosol] + K+ [cytosol] + Na+ [extracellular] + Pi [cytosol]. (No9), encoded by ATP1A4 and FXYD2 and ATP1B1.
- pmet_HMR_5295 [cytosol] + 9.2593e-05 prot_P54710 [cytosol] + 9.2593e-05 prot_P14415 [cytosol] + 9.2593e-05 prot_Q13733 [cytosol] → ADP [cytosol] + H+ [cytosol] + K+ [cytosol] + Na+ [extracellular] + Pi [cytosol]. (No10), encoded by ATP1B2 and ATP1A4 and FXYD2.
- pmet_HMR_5295 [cytosol] + 9.2593e-05 prot_P54710 [cytosol] + 9.2593e-05 prot_P54709 [cytosol] + 9.2593e-05 prot_Q13733 [cytosol] → ADP [cytosol] + H+ [cytosol] + K+ [cytosol] + Na+ [extracellular] + Pi [cytosol]. (No11), encoded by ATP1B3 and ATP1A4 and FXYD2.
- pmet_HMR_5295 [cytosol] + 9.2593e-05 prot_P05023 [cytosol] + 9.2593e-05 prot_P54710 [cytosol] + 9.2593e-05 prot_P05026 [cytosol] → ADP [cytosol] + H+ [cytosol] + K+ [cytosol] + Na+ [extracellular] + Pi [cytosol]. (No12), encoded by FXYD2 and ATP1B1 and ATP1A1.
- pmet_HMR_5295 [cytosol] + 9.2593e-05 prot_P05023 [cytosol] + 9.2593e-05 prot_P54710 [cytosol] + 9.2593e-05 prot_P14415 [cytosol] → ADP [cytosol] + H+ [cytosol] + K+ [cytosol] + Na+ [extracellular] + Pi [cytosol]. (No13), encoded by ATP1B2 and FXYD2 and ATP1A1.
- pmet_HMR_5295 [cytosol] + 9.2593e-05 prot_P05023 [cytosol] + 9.2593e-05 prot_P54710 [cytosol] + 9.2593e-05 prot_P54709 [cytosol] → ADP [cytosol] + H+ [cytosol] + K+ [cytosol] + Na+ [extracellular] + Pi [cytosol]. (No14), encoded by ATP1B3 and FXYD2 and ATP1A1.
- pmet_HMR_5295 [cytosol] + 9.2593e-05 prot_P54710 [cytosol] + 9.2593e-05 prot_Q9UN42 [cytosol] + 9.2593e-05 prot_P50993 [cytosol] → ADP [cytosol] + H+ [cytosol] + K+ [cytosol] + Na+ [extracellular] + Pi [cytosol]. (No15), encoded by ATP1A2 and ATP1B4 and FXYD2.
- pmet_HMR_5295 [cytosol] + 9.2593e-05 prot_P54710 [cytosol] + 9.2593e-05 prot_P50993 [cytosol] + 9.2593e-05 prot_P05026 [cytosol] → ADP [cytosol] + H+ [cytosol] + K+ [cytosol] + Na+ [extracellular] + Pi [cytosol]. (No16), encoded by ATP1A2 and FXYD2 and ATP1B1.